RNA processing > organelle machinery > RNA modification > C-to-U RNA editing > PPR-type RNA editing factor activities > RNA editing factor (MEF37)
Solanum lycopersicum, MapMan bin assignment (PLAZA 5.0)

Identifier: 16.11.3.3.4.21
Parent bin: RNA processing > organelle machinery > RNA modification > C-to-U RNA editing > PPR-type RNA editing factor activities

Genes assigned to this bin (3):
- LOC101247663 (pentatricopeptide repeat-containing protein At2g20540)
- LOC101263897 (pentatricopeptide repeat-containing protein At5g08305)
- Solyc11g064750.3
